Valine, leucine, and isoleucine metabolism in Acholeplasma granularum ATCC 19168
Subsystem of EMBL GEMs Acholeplasma granularum ATCC 19168, a genome-scale metabolic model of Acholeplasma granularum ATCC 19168. It holds 6 reactions and 2 genes.
The model file names no subsystems; reactions are grouped by the subsystem or pathway that their identifiers have in BiGG, VMH, KEGG or MetaCyc, so a group may be only a fragment of its pathway.

1. Valine dehydrogenase (VALDHr), EC 1.4.1.23, 1.4.1.9
   H2O + NAD+ + L-Valine <=> 3-Methyl-2-oxobutanoate + H+ + NADH + Ammonium  (cytosol)

2. Valine transaminase (VALTA), EC 2.6.1.6
   2-Oxoglutarate + L-Valine <=> 3-Methyl-2-oxobutanoate + L-Glutamate  (cytosol)
   Genes: WP_025725486.1

3. Isoleucine transaminase (ILETA), EC 2.6.1.42
   2-Oxoglutarate + L-Isoleucine <=> (S)-3-Methyl-2-oxopentanoate + L-Glutamate  (cytosol)
   Genes: WP_025725486.1

4. Leucine transaminase (LEUTA), EC 2.6.1.67
   2-Oxoglutarate + L-Leucine <=> 4-Methyl-2-oxopentanoate + L-Glutamate  (cytosol)
   Genes: WP_025725486.1

5. Leucine transaminase (irreversible) (LEUTAi), EC 2.6.1.67
   4-Methyl-2-oxopentanoate + L-Glutamate => 2-Oxoglutarate + L-Leucine  (cytosol)
   Genes: WP_025725014.1

6. L leucine dehydrogenase (LLEUDr), EC 1.4.1.9
   H2O + L-Leucine + NAD+ <=> 4-Methyl-2-oxopentanoate + H+ + NADH + Ammonium  (cytosol)

Genes: WP_025725486.1, WP_025725014.1